Starch and sucrose metabolism in unclassified Muribaculaceae (metagenomic species pangenome msp_1371)
Subsystem of Gut microbiome atlas model msp_1371, a genome-scale metabolic model of unclassified Muribaculaceae (metagenomic species pangenome msp_1371). It holds 13 reactions.
The model file names no subsystems; reactions are grouped by the subsystem or pathway that their identifiers have in BiGG, VMH, KEGG or MetaCyc, so a group may be only a fragment of its pathway.

reaction | equation | compartment | EC | gene rule | PMID
beta-D-Glucoside glucohydrolase | H2O + CELB → 2 beta-D-Glucose | cytosol | 3.2.1.21 | - | -
1,4-beta-D-Glucan glucohydrolase | H2O + CELB → 2 D-Glucose | cytosol | 3.2.1.74, 3.2.1.21 | - | -
Amylomaltase (maltotriose) | Maltose + Amylotriose ⇌ D-Glucose + Maltotetraose | cytosol | 2.4.1.25 | - | -
Amylomaltase (maltotetraose) | Maltose + Maltotetraose ⇌ D-Glucose + Maltopentaose | cytosol | 2.4.1.25 | - | -
Amylomaltase (maltopentaose) | Maltose + Maltopentaose ⇌ D-Glucose + Maltohexaose | cytosol | 2.4.1.25 | - | -
beta-D-Glucose 1-phosphate 1,6-phosphomutase | beta-D-Glucose 1-phosphate ⇌ beta-D-Glucose 6-phosphate | cytosol | 5.4.2.6 | - | -
Dextrin 6-alpha-D-glucanohydrolase | H2O + Starch → D-Glucose + Amylose | cytosol | 3.2.1.33 | - | -
1,4-alpha-D-Glucan:orthophosphate alpha-D-glucosyltransferase | Phosphate + H+ + Starch ⇌ Glucose-1-phosphate + Amylose | cytosol | 2.4.1.1 | - | -
ATP:alpha-D-glucose-1-phosphate adenyltransferase | ATP + Glucose-1-phosphate ⇌ PPi + ADPglucose | cytosol | 2.7.7.27 | - | -
Cyclomaltodextrin dextrin-hydrolase (decyclizing) | H2O + Cyclomaltodextrin → Maltodextrin | cytosol | 3.2.1.54 | - | -
D-Glucoside glucohydrolase | H2O + D-Glucoside → D-Glucose + ROH | cytosol | 3.2.1.21 | - | -
1,4-alpha-D-Glucan maltohydrolase | Starch → 4 D-Glucose + Maltose | cytosol | 3.2.1.2 | - | -
alpha-D-Glucoside glucohydrolase | H2O + Maltose → 2 D-Glucose | cytosol | 3.2.1.20 | - | -